A KEGG organism pathway
Organism: Streptomyces endophytica (Prokaryotes > Bacteria > Actinomycetota > Streptomyces)
Projected from a reference pathway through KEGG orthologs, so not all of it need apply to this organism.

[Reactions]
* UDP-glucose => UDP-glucuronate. UDP-glucose + H2O + 2 NAD+ <=> UDP-glucuronate + 2 NADH + 2 H+ (R00286, EC 1.1.1.22). Catalysed by UDPglucose 6-dehydrogenase: OJ254_13120.
* Ascorbate => L-Ascorbate 6-phosphate. Protein N(pi)-phospho-L-histidine + Ascorbate <=> Protein histidine + L-Ascorbate 6-phosphate (R07671, EC 2.7.1.194). Catalysed by ascorbate PTS system EIIA or EIIAB component: OJ254_30445.
* L-Galactose => L-Galactono-1,4-lactone. L-Galactose + NAD+ <=> L-Galactono-1,4-lactone + NADH + H+ (R07675, EC 1.1.1.122). Catalysed by D-threo-aldose 1-dehydrogenase: OJ254_20115.
* D-Glucuronolactone <=> D-Glucarate. D-Glucuronolactone + NAD+ + 2 H2O <=> D-Glucarate + NADH + H+ (R02957, EC 1.2.1.3). Catalysed by aldehyde dehydrogenase (NAD+): OJ254_04690, OJ254_16505, OJ254_19700.
* D-Glucarate <=> 5-Dehydro-4-deoxy-D-glucarate. D-Glucarate <=> 5-Dehydro-4-deoxy-D-glucarate + H2O (R02752, EC 4.2.1.40). Catalysed by glucarate dehydratase: OJ254_15350.
* 5-Dehydro-4-deoxy-D-glucarate <=> 2,5-Dioxopentanoate. 5-Dehydro-4-deoxy-D-glucarate <=> 2,5-Dioxopentanoate + H2O + CO2 (R02279, EC 4.2.1.41). Catalysed by 5-dehydro-4-deoxyglucarate dehydratase: OJ254_18595.
* 2,5-Dioxopentanoate <=> 2-Oxoglutarate. 2,5-Dioxopentanoate + NADP+ + H2O <=> 2-Oxoglutarate + NADPH + H+ (R00264, EC 1.2.1.3). Catalysed by aldehyde dehydrogenase (NAD+): OJ254_04690, OJ254_16505, OJ254_19700.
* D-Glucarate <=> 2-Dehydro-3-deoxy-D-glucarate. D-Glucarate <=> 2-Dehydro-3-deoxy-D-glucarate + H2O (R08056, EC 4.2.1.40). Catalysed by glucarate dehydratase: OJ254_15350.
* D-Galacturonate => D-Galactaro-1,5-lactone. D-Galacturonate + NAD+ <=> D-Galactaro-1,5-lactone + NADH + H+ (R10841, EC 1.1.1.203). Catalysed by uronate dehydrogenase: OJ254_18590.

The pathway described above: Ascorbate and aldarate metabolism - Streptomyces endophytica
KEGG pathway seng00053
Class: Metabolism > Carbohydrate metabolism
